Growth and developmental processes

Organism: Triticum turgidum
Source: Plant Reactome R-TTU-9030769; GO: developmental process (GO:0032502)

Inferred computationally, by protein orthology, from the curated rice pathway; names of forms and residue numbers follow that pathway's proteins.

Child pathways:
- Reproductive structure development
- Vegetative structure development

Genes (sub-pathways included) (405): TRITD0Uv1G014440, TRITD0Uv1G060560, TRITD0Uv1G099070, TRITD1Av1G029760, TRITD1Av1G033730, TRITD1Av1G036620, TRITD1Av1G036690, TRITD1Av1G053500, TRITD1Av1G080190, TRITD1Av1G095730, TRITD1Av1G099460, TRITD1Av1G113630, TRITD1Av1G124530, TRITD1Av1G128760, TRITD1Av1G130620, TRITD1Av1G130800, TRITD1Av1G156400, TRITD1Av1G159000, TRITD1Av1G186150, TRITD1Av1G195030, TRITD1Av1G199120, TRITD1Av1G202430, TRITD1Av1G205210, TRITD1Av1G211520, TRITD1Av1G213510, TRITD1Av1G220760, TRITD1Av1G222050, TRITD1Av1G229310, TRITD1Av1G231330, TRITD1Bv1G039170, TRITD1Bv1G042610, TRITD1Bv1G046580, TRITD1Bv1G048330, TRITD1Bv1G048610, TRITD1Bv1G061960, TRITD1Bv1G086030, TRITD1Bv1G099930, TRITD1Bv1G102010, TRITD1Bv1G113350, TRITD1Bv1G120240, TRITD1Bv1G124260, TRITD1Bv1G125760, TRITD1Bv1G142930, TRITD1Bv1G144610, TRITD1Bv1G174580, TRITD1Bv1G185650, TRITD1Bv1G188910, TRITD1Bv1G193680, TRITD1Bv1G195110, TRITD1Bv1G210070, TRITD1Bv1G212940, TRITD1Bv1G218300, TRITD1Bv1G219480, TRITD1Bv1G227210, TRITD1Bv1G229090, TRITD2Av1G019250, TRITD2Av1G019400, TRITD2Av1G025290, TRITD2Av1G033790, TRITD2Av1G065030, TRITD2Av1G086750, TRITD2Av1G096170, TRITD2Av1G102980, TRITD2Av1G138880, TRITD2Av1G147580, TRITD2Av1G148570, TRITD2Av1G172620, TRITD2Av1G189400, TRITD2Av1G189770, TRITD2Av1G200110, TRITD2Av1G204740, TRITD2Av1G212590, TRITD2Av1G216220, TRITD2Av1G254900, TRITD2Av1G261450, TRITD2Av1G268360, TRITD2Av1G270700, TRITD2Av1G275840, TRITD2Av1G284350, TRITD2Av1G294400, TRITD2Bv1G025510, TRITD2Bv1G032930, TRITD2Bv1G042830, TRITD2Bv1G078080, TRITD2Bv1G091850, TRITD2Bv1G096640, TRITD2Bv1G097780, TRITD2Bv1G121430, TRITD2Bv1G128070, TRITD2Bv1G128790, TRITD2Bv1G142790, TRITD2Bv1G154620, TRITD2Bv1G155490, TRITD2Bv1G163170, TRITD2Bv1G167830, TRITD2Bv1G176110, TRITD2Bv1G180300, TRITD2Bv1G184590, TRITD2Bv1G216170, TRITD2Bv1G224370, TRITD2Bv1G232020, TRITD2Bv1G233400, TRITD2Bv1G233900, TRITD2Bv1G239650, TRITD2Bv1G242640, TRITD2Bv1G242830, TRITD2Bv1G251650, TRITD2Bv1G251950, TRITD2Bv1G263610, TRITD3Av1G014740, TRITD3Av1G033610, TRITD3Av1G037220, TRITD3Av1G051880, TRITD3Av1G065060, TRITD3Av1G068720, TRITD3Av1G079080, TRITD3Av1G080890, TRITD3Av1G145810, TRITD3Av1G148420, TRITD3Av1G150670, TRITD3Av1G155240, TRITD3Av1G164800, TRITD3Av1G174210, TRITD3Av1G179540, TRITD3Av1G183030, TRITD3Av1G188760, TRITD3Av1G205220, TRITD3Av1G207740, TRITD3Av1G212850, TRITD3Av1G215260, TRITD3Av1G221390, TRITD3Av1G221650, TRITD3Av1G232560, TRITD3Av1G232670, TRITD3Av1G242450, TRITD3Av1G245260, TRITD3Av1G246970, TRITD3Av1G250150, TRITD3Av1G252560, TRITD3Av1G262400, TRITD3Av1G269120, TRITD3Av1G269160, TRITD3Bv1G018540, TRITD3Bv1G042230, TRITD3Bv1G046120, TRITD3Bv1G056460, TRITD3Bv1G057480, TRITD3Bv1G070470, TRITD3Bv1G075380, TRITD3Bv1G085420, TRITD3Bv1G086210, TRITD3Bv1G130000, TRITD3Bv1G131630, TRITD3Bv1G133450, TRITD3Bv1G135500, TRITD3Bv1G142470, TRITD3Bv1G145360, TRITD3Bv1G154830, TRITD3Bv1G160430, TRITD3Bv1G164350, TRITD3Bv1G172050, TRITD3Bv1G185860, TRITD3Bv1G187900, TRITD3Bv1G195460, TRITD3Bv1G200360, TRITD3Bv1G208090, TRITD3Bv1G220140, TRITD3Bv1G220660, TRITD3Bv1G233970, TRITD3Bv1G236900, TRITD3Bv1G239180, TRITD3Bv1G239410, TRITD3Bv1G241970, TRITD3Bv1G244910, TRITD3Bv1G262890, TRITD3Bv1G263440, TRITD3Bv1G263530, TRITD3Bv1G263560, TRITD3Bv1G263730, TRITD4Av1G006050, TRITD4Av1G006060, TRITD4Av1G036330, TRITD4Av1G039390, TRITD4Av1G049530, TRITD4Av1G051430, TRITD4Av1G051470, TRITD4Av1G056210, TRITD4Av1G061390, TRITD4Av1G067680, TRITD4Av1G096940, TRITD4Av1G126510, TRITD4Av1G146990, TRITD4Av1G151710, TRITD4Av1G158770, TRITD4Av1G176470, TRITD4Av1G184480, TRITD4Av1G187110, TRITD4Av1G188540, TRITD4Av1G192620, TRITD4Av1G193250, TRITD4Av1G200970, TRITD4Av1G215630, TRITD4Av1G220570, TRITD4Av1G243640, TRITD4Av1G248000, TRITD4Av1G257870, TRITD4Av1G258710, TRITD4Av1G261500, TRITD4Bv1G013050, TRITD4Bv1G013910, TRITD4Bv1G018090, TRITD4Bv1G019740, TRITD4Bv1G021030, TRITD4Bv1G026840, TRITD4Bv1G048270, TRITD4Bv1G057140, TRITD4Bv1G068430, TRITD4Bv1G085890, TRITD4Bv1G108240, TRITD4Bv1G114780, TRITD4Bv1G116200, TRITD4Bv1G117570, TRITD4Bv1G124550, TRITD4Bv1G125950, TRITD4Bv1G133940, TRITD4Bv1G167780, TRITD4Bv1G167790, TRITD4Bv1G175480, TRITD4Bv1G194510, TRITD4Bv1G196020, TRITD5Av1G006430, TRITD5Av1G013080, TRITD5Av1G021980, TRITD5Av1G027290, TRITD5Av1G054110, TRITD5Av1G055530, TRITD5Av1G056630, TRITD5Av1G123660, TRITD5Av1G129310, TRITD5Av1G130230, TRITD5Av1G131160, TRITD5Av1G159600, TRITD5Av1G159850, TRITD5Av1G165690, TRITD5Av1G187240, TRITD5Av1G200090, TRITD5Av1G201930, TRITD5Av1G204680, TRITD5Av1G213800, TRITD5Av1G224540, TRITD5Av1G230810, TRITD5Av1G231510, TRITD5Av1G235520, TRITD5Av1G245590, TRITD5Av1G246630, TRITD5Bv1G005310, TRITD5Bv1G010710, TRITD5Bv1G022380, TRITD5Bv1G033860, TRITD5Bv1G049100, TRITD5Bv1G050240, TRITD5Bv1G050940, TRITD5Bv1G101640, TRITD5Bv1G108060, TRITD5Bv1G109080, TRITD5Bv1G110200, TRITD5Bv1G127220, TRITD5Bv1G149940, TRITD5Bv1G150540, TRITD5Bv1G157270, TRITD5Bv1G175990, TRITD5Bv1G177000, TRITD5Bv1G195070, TRITD5Bv1G197020, TRITD5Bv1G200510, TRITD5Bv1G209730, TRITD5Bv1G223970, TRITD5Bv1G230020, TRITD5Bv1G230680, TRITD5Bv1G234940, TRITD5Bv1G239640, TRITD5Bv1G244580, TRITD6Av1G016500, TRITD6Av1G017480, TRITD6Av1G017530, TRITD6Av1G026910, TRITD6Av1G029700, TRITD6Av1G040660, TRITD6Av1G076230, TRITD6Av1G087940, TRITD6Av1G103930, TRITD6Av1G138000, TRITD6Av1G164980, TRITD6Av1G181020, TRITD6Av1G189220, TRITD6Av1G189560, TRITD6Av1G192960, TRITD6Av1G196880, TRITD6Av1G202670, TRITD6Av1G209430, TRITD6Av1G220090, TRITD6Av1G223140, TRITD6Bv1G023750, TRITD6Bv1G024580, TRITD6Bv1G024850, TRITD6Bv1G024920, TRITD6Bv1G040360, TRITD6Bv1G041140, TRITD6Bv1G042360, TRITD6Bv1G052970, TRITD6Bv1G086030, TRITD6Bv1G095210, TRITD6Bv1G100760, TRITD6Bv1G150350, TRITD6Bv1G170540, TRITD6Bv1G179480, TRITD6Bv1G179870, TRITD6Bv1G184960, TRITD6Bv1G190610, TRITD6Bv1G197570, TRITD6Bv1G202800, TRITD6Bv1G205920, TRITD6Bv1G213350, TRITD6Bv1G220670, TRITD7Av1G001670, TRITD7Av1G003700, TRITD7Av1G014330, TRITD7Av1G018110, TRITD7Av1G032080, TRITD7Av1G034430, TRITD7Av1G035470, TRITD7Av1G038350, TRITD7Av1G039520, TRITD7Av1G044200, TRITD7Av1G048910, TRITD7Av1G051530, TRITD7Av1G061960, TRITD7Av1G063180, TRITD7Av1G073610, TRITD7Av1G074840, TRITD7Av1G087890, TRITD7Av1G092250, TRITD7Av1G095990, TRITD7Av1G103100, TRITD7Av1G106560, TRITD7Av1G131980, TRITD7Av1G132020, TRITD7Av1G143200, TRITD7Av1G146530, TRITD7Av1G155440, TRITD7Av1G155670, TRITD7Av1G170400, TRITD7Av1G172390, TRITD7Av1G176250, TRITD7Av1G179440, TRITD7Av1G179890, TRITD7Av1G188930, TRITD7Av1G197420, TRITD7Av1G224400, TRITD7Av1G224610, TRITD7Av1G239120, TRITD7Av1G241930, TRITD7Av1G245930, TRITD7Av1G275430, TRITD7Av1G275440, TRITD7Bv1G002620, TRITD7Bv1G004380, TRITD7Bv1G005840, TRITD7Bv1G010670, TRITD7Bv1G010770, TRITD7Bv1G013060, TRITD7Bv1G017710, TRITD7Bv1G022360, TRITD7Bv1G025920, TRITD7Bv1G038900, TRITD7Bv1G039810, TRITD7Bv1G049470, TRITD7Bv1G050460, TRITD7Bv1G061930, TRITD7Bv1G064650, TRITD7Bv1G068230, TRITD7Bv1G077140, TRITD7Bv1G092890, TRITD7Bv1G093200, TRITD7Bv1G095380, TRITD7Bv1G106940, TRITD7Bv1G114630, TRITD7Bv1G114870, TRITD7Bv1G114990, TRITD7Bv1G127930, TRITD7Bv1G129650, TRITD7Bv1G137990, TRITD7Bv1G140320, TRITD7Bv1G147990, TRITD7Bv1G155380, TRITD7Bv1G173700, TRITD7Bv1G174020, TRITD7Bv1G188290, TRITD7Bv1G190880, TRITD7Bv1G193150, TRITD7Bv1G194180, TRITD7Bv1G207660, TRITD7Bv1G229250, TRITD7Bv1G229260, TRITD7Bv1G229280